L-arginine biosynthesis in Elsinoe batatas

Class: Amino-acid biosynthesis. Proteins placed by automatic annotation (unreviewed entries).

Sub-pathway: L-arginine from L-ornithine and carbamoyl phosphate
Step 3 of 3: argininosuccinate lyase (EC 4.3.2.1). Genes: KVT40_000931 (A0A8K0LC67)
  2-(N(omega)-L-arginino)succinate = fumarate + L-arginine [RHEA:24020]

Sub-pathway: N(2)-acetyl-L-ornithine from L-glutamate
Step 1 of 4: amino-acid N-acetyltransferase (EC 2.3.1.1). Genes: KVT40_004335 (A0A8K0L3I7)
  L-glutamate + acetyl-CoA = N-acetyl-L-glutamate + CoA + H(+) [RHEA:24292]
Step 1 of 4: amino-acid N-acetyltransferase (EC 2.3.1.1); glutamate N-acetyltransferase (EC 2.3.1.35). Genes: KVT40_002222 (A0A8K0L9J2)
  L-glutamate + acetyl-CoA = N-acetyl-L-glutamate + CoA + H(+) [RHEA:24292]
  N(2)-acetyl-L-ornithine + L-glutamate = N-acetyl-L-glutamate + L-ornithine [RHEA:15349]
Step 2 of 4: acetylglutamate kinase (EC 2.7.2.8). Genes: KVT40_003095 (A0A8K0L845)
  N-acetyl-L-glutamate + ATP = N-acetyl-L-glutamyl 5-phosphate + ADP [RHEA:14629]

Not placed at a step:
Other members. Genes: KVT40_005651 (A0A8K0L2Z2), KVT40_005017 (A0A8K0L304)
